Organism: Paenarthrobacter aurescens. Proteins placed by automatic annotation (unreviewed entries).

Sub-pathway: L-homocysteine from S-adenosyl-L-homocysteine
Step 1 of 1: adenosylhomocysteinase (EC 3.13.2.1). Genes: ahcY (AAU01_14760, A0A4Y3NHZ4)
  S-adenosyl-L-homocysteine + H2O = L-homocysteine + adenosine [RHEA:21708]

Pathway: L-homocysteine biosynthesis (amino-acid biosynthesis) in Paenarthrobacter aurescens.
